Pathway: Glycerophospholipid metabolism - Macaca nemestrina (pig-tailed macaque)
KEGG pathway mni00564
Organism: Macaca nemestrina (pig-tailed macaque) (Eukaryotes > Animals > Mammals > Primates)
Derived from the reference map by orthology, which does not show that the pathway is active here.
Class: Metabolism > Lipid metabolism

## Phosphatidylcholine (PC) biosynthesis, choline => PC (module M00090, complete in this genome)
Step 1: Choline => Choline phosphate. ATP + Choline <=> ADP + Choline phosphate (R01021, EC 2.7.1.32). Catalysed by choline/ethanolamine kinase: CHKA (105469700), CHKB (105489738).
Step 2: Choline phosphate => CDP-choline. CTP + Choline phosphate <=> Diphosphate + CDP-choline (R01890, EC 2.7.7.15). Catalysed by choline-phosphate cytidylyltransferase: PCYT1A (105470767), PCYT1B (105478244).
Step 3: CDP-choline => Phosphatidylcholine. CDP-choline + 1,2-Diacyl-sn-glycerol <=> CMP + Phosphatidylcholine (R01321, EC 2.7.8.2). Catalysed by diacylglycerol cholinephosphotransferase: CHPT1 (105493831); choline/ethanolamine phosphotransferase: CEPT1 (105479221).

## Phosphatidylcholine (PC) biosynthesis, PE => PC (module M00091, complete in this genome)
Step 1: Phosphatidylethanolamine => Phosphatidyl-N-methylethanolamine. S-Adenosyl-L-methionine + Phosphatidylethanolamine <=> S-Adenosyl-L-homocysteine + Phosphatidyl-N-methylethanolamine (R02056, EC 2.1.1.17). Catalysed by phosphatidylethanolamine/phosphatidyl-N-methylethanolamine N-methyltransferase: PEMT (105491065).
Step 2: Phosphatidyl-N-methylethanolamine => Phosphatidyl-N-dimethylethanolamine. S-Adenosyl-L-methionine + Phosphatidyl-N-methylethanolamine <=> S-Adenosyl-L-homocysteine + Phosphatidyl-N-dimethylethanolamine (R03424, EC 2.1.1.71). Catalysed by phosphatidylethanolamine/phosphatidyl-N-methylethanolamine N-methyltransferase: PEMT.
Step 3: Phosphatidyl-N-dimethylethanolamine => Phosphatidylcholine. S-Adenosyl-L-methionine + Phosphatidyl-N-dimethylethanolamine <=> S-Adenosyl-L-homocysteine + Phosphatidylcholine (R01320, EC 2.1.1.71). Catalysed by phosphatidylethanolamine/phosphatidyl-N-methylethanolamine N-methyltransferase: PEMT.

## Phosphatidylethanolamine (PE) biosynthesis, ethanolamine => PE (module M00092, complete in this genome)
Step 1: Ethanolamine => Ethanolamine phosphate. ATP + Ethanolamine <=> ADP + Ethanolamine phosphate (R01468, EC 2.7.1.82). Catalysed by ethanolamine kinase: ETNK2 (105484784), ETNK1 (105492111); choline/ethanolamine kinase: CHKA, CHKB.
Step 2: Ethanolamine phosphate => CDP-ethanolamine. CTP + Ethanolamine phosphate <=> Diphosphate + CDP-ethanolamine (R02038, EC 2.7.7.14). Catalysed by ethanolamine-phosphate cytidylyltransferase: PCYT2 (105469316).
Step 3: CDP-ethanolamine => Phosphatidylethanolamine. CDP-ethanolamine + 1,2-Diacyl-sn-glycerol <=> CMP + Phosphatidylethanolamine (R02057, EC 2.7.8.1). Catalysed by ethanolaminephosphotransferase: SELENOI (105479785); choline/ethanolamine phosphotransferase: CEPT1.

## Phosphatidylethanolamine (PE) biosynthesis, PA => PS => PE (module M00093, partly present)
Step 1: Phosphatidate => CDP-diacylglycerol. CTP + Phosphatidate <=> Diphosphate + CDP-diacylglycerol (R01799, EC 2.7.7.41). Catalysed by phosphatidate cytidylyltransferase: CDS2 (105481560), CDS1 (105496881).
Step 2: CDP-diacylglycerol => Phosphatidylserine. Reaction R01800. No gene is listed for this step.
Step 3: Phosphatidylserine => Phosphatidylethanolamine. Phosphatidylserine <=> Phosphatidylethanolamine + CO2 (R02055, EC 4.1.1.65). Catalysed by phosphatidylserine decarboxylase: PISD (105487200).

## Further reactions
Choline => Acetylcholine. Acetyl-CoA + Choline <=> CoA + Acetylcholine (R01023, EC 2.3.1.6). Catalysed by choline O-acetyltransferase: CHAT (105486642).
Acetylcholine => Choline. Acetylcholine + H2O <=> Choline + Acetate (R01026, EC 3.1.1.7). Catalysed by acetylcholinesterase: ACHE (105496819).
Choline phosphate => Choline. Choline phosphate + H2O <=> Choline + Orthophosphate (R06871, EC 3.1.3.75). Catalysed by phosphoethanolamine/phosphocholine phosphatase: PHOSPHO1 (105472339).
Phosphatidylcholine => Phosphatidate. Phosphatidylcholine + H2O <=> Phosphatidate + Choline (R01310, EC 3.1.4.4). Catalysed by phospholipase D1/2: PLD1 (105465688), PLD2 (105472332); phospholipase D3/4: PLD4 (105489845), PLD3 (105495341).
Phosphatidate => 1,2-Diacyl-sn-glycerol. Phosphatidate + H2O <=> 1,2-Diacyl-sn-glycerol + Orthophosphate (R02239, EC 3.1.3.4). Catalysed by phospholipid phosphatase: PLPP2 (105486659), PLPP3 (105495128), PLPP1 (105499389); phosphatidate phosphatase LPIN: LPIN2 (105478818), LPIN1 (105486474), LPIN3 (105496363); diacylglycerol diphosphate phosphatase / phosphatidate phosphatase: PLPP4 (105467886), PLPP5 (105476572).
1,2-Diacyl-sn-glycerol => Phosphatidate. ATP + 1,2-Diacyl-sn-glycerol <=> ADP + Phosphatidate (R02240, EC 2.7.1.107). Catalysed by diacylglycerol kinase (ATP): DGKI (105471320), DGKZ (105471662), DGKD (105473893), DGKA (105474170), DGKB (105475613), DGKE (105476788), DGKG (105480158), DGKQ (105483933), DGKH (105491727), DGKK (105493945).
Phosphatidylcholine => 1-Acyl-sn-glycero-3-phosphocholine. Phosphatidylcholine + H2O <=> 1-Acyl-sn-glycero-3-phosphocholine + Fatty acid (R01315, EC 3.1.1.4). Catalysed by secretory phospholipase A2: PLA2G12B (105466031), PLA2G10 (105467733), PLA2G2C (105483094), PLA2G2F (105483096), PLA2G2D (105483097), PLA2G5 (105483098), PLA2G2A (105483100), PLA2G2E (105483102), PLA2G12A (105486263), PLA2G3 (105487211), PLA2G1B (105494766); phospholipase B1, membrane-associated: PLB1 (105479730); cytosolic phospholipase A2: PLA2G4C (105478690), PLA2G4A (105484603), PLA2G4F (105491717), PLA2G4D (105491721), PLA2G4E (105491749), PLA2G4B (105493178); calcium-independent phospholipase A2: PLA2G6 (105464455); HRAS-like suppressor 3: PLAAT2 (105469482), PLAAT3 (105469484).
1-Acyl-sn-glycero-3-phosphocholine => Phosphatidylcholine. Acyl-CoA + 1-Acyl-sn-glycero-3-phosphocholine <=> CoA + Phosphatidylcholine (R01318, EC 2.3.1.23). Catalysed by lysophosphatidylcholine acyltransferase / lyso-PAF acetyltransferase: LPCAT1 (105464562), LPCAT2 (105494079); lysophospholipid acyltransferase: LPCAT4 (105463639); lysophospholipid acyltransferase 5: LPCAT3 (105484219).
Phosphatidylcholine => 2-Acyl-sn-glycero-3-phosphocholine. Phosphatidylcholine + H2O <=> 2-Acyl-sn-glycero-3-phosphocholine + Fatty acid (R01316, EC 3.1.1.32). Catalysed by HRAS-like suppressor 3: PLAAT2, PLAAT3.
Phosphatidylcholine => 1-Acyl-sn-glycero-3-phosphocholine. Phosphatidylcholine + Sterol <=> 1-Acyl-sn-glycero-3-phosphocholine + Steryl ester (R02114, EC 2.3.1.43). Catalysed by lecithin-cholesterol acyltransferase: LCAT (105491393).
1-Acyl-sn-glycero-3-phosphocholine => sn-Glycero-3-phosphocholine. 1-Acyl-sn-glycero-3-phosphocholine + H2O <=> sn-Glycero-3-phosphocholine + Fatty acid (R02746, EC 3.1.1.5). Catalysed by lysophospholipase I: LYPLA1 (105482294); lysophospholipase III: PLA2G15 (105491386); phospholipase B1, membrane-associated: PLB1; lysophospholipid hydrolase: PNPLA7 (105471996), PNPLA6 (105484447).
sn-Glycero-3-phosphocholine => sn-Glycerol 3-phosphate + Choline. sn-Glycero-3-phosphocholine + H2O <=> Choline + sn-Glycerol 3-phosphate (R01030, EC 3.1.4.2). Catalysed by glycerophosphocholine phosphodiesterase GPCPD1: GPCPD1 (105481647); glycerophosphocholine phosphodiesterase: GDPD5 (105468765).
sn-Glycerol 3-phosphate <=> Glycerone phosphate. sn-Glycerol 3-phosphate + NAD+ <=> Glycerone phosphate + NADH + H+ (R00842, EC 1.1.1.8). Catalysed by glycerol-3-phosphate dehydrogenase (NAD+): GPD1L (105470952), GPD1 (105492851).
Glycerone phosphate => Acylglycerone phosphate. Acyl-CoA + Glycerone phosphate <=> CoA + Acylglycerone phosphate (R01013, EC 2.3.1.42). Catalysed by glyceronephosphate O-acyltransferase: GNPAT (105499171).
1-Acyl-sn-glycerol 3-phosphate => Phosphatidate. Phosphatidate + CoA <=> 1-Acyl-sn-glycerol 3-phosphate + Acyl-CoA (R02241, EC 2.3.1.51). Catalysed by lysophosphatidate acyltransferase: AGPAT2 (105471940), AGPAT1 (105497584); lysocardiolipin and lysophospholipid acyltransferase: LCLAT1 (105479704); lysophospholipid acyltransferase 1/2: MBOAT1 (105482516), MBOAT2 (105486520); lysophosphatidic acid acyltransferase / lysophosphatidylinositol acyltransferase: AGPAT3 (105472548), AGPAT4 (105487511); lysophosphatidiate acyltransferase: AGPAT5 (105464172).
sn-Glycerol 3-phosphate <=> Glycerone phosphate. sn-Glycerol 3-phosphate + FAD <=> Glycerone phosphate + FADH2 (R00848, EC 1.1.5.3). Catalysed by glycerol-3-phosphate dehydrogenase: GPD2 (105493221).
sn-Glycerol 3-phosphate => 1-Acyl-sn-glycerol 3-phosphate. sn-Glycerol 3-phosphate + Acyl-CoA <=> 1-Acyl-sn-glycerol 3-phosphate + CoA (R00851, EC 2.3.1.15). Catalysed by glycerol-3-phosphate O-acyltransferase 1/2: GPAM (105466801), GPAT2 (105490021); glycerol-3-phosphate O-acyltransferase 3/4: GPAT4 (105476537), GPAT3 (105496875).
CDP-glycerol => sn-Glycerol 3-phosphate. CDP-glycerol + H2O <=> CMP + sn-Glycerol 3-phosphate (R00855, EC 3.6.1.16). Catalysed by manganese-dependent ADP-ribose/CDP-alcohol diphosphatase: ADPRM (105473567).
Phosphatidylcholine => Phosphatidylserine. Phosphatidylcholine + L-Serine <=> Phosphatidylserine + Choline (R07377). Catalysed by phosphatidylserine synthase 1: PTDSS1 (105476109).
Phosphatidylserine => 2-Acyl-sn-glycero-3-phosphoserine. Phosphatidylserine + H2O <=> 2-Acyl-sn-glycero-3-phosphoserine + Fatty acid (R04034, EC 3.1.1.111, 3.1.1.32). Catalysed by phosphatidylserine sn-1 acylhydrolase: PLA1A (105470426); HRAS-like suppressor 3: PLAAT2, PLAAT3.
2-Acyl-sn-glycero-3-phosphocholine => sn-Glycero-3-phosphocholine. 2-Acyl-sn-glycero-3-phosphocholine + H2O <=> sn-Glycero-3-phosphocholine + Fatty acid (R02747, EC 3.1.1.5). Catalysed by lysophospholipase II: LYPLA2 (105494430); phospholipase B1, membrane-associated: PLB1; lysophospholipid hydrolase: PNPLA7, PNPLA6.
Phosphatidylethanolamine => Phosphatidate. Phosphatidylethanolamine + H2O <=> Ethanolamine + Phosphatidate (R02051, EC 3.1.4.4). Catalysed by phospholipase D1/2: PLD1, PLD2; phospholipase D3/4: PLD4, PLD3.
Phosphatidylethanolamine => Ethanolamine phosphate + 1,2-Diacyl-sn-glycerol. Phosphatidylethanolamine + H2O <=> 1,2-Diacyl-sn-glycerol + Ethanolamine phosphate (R02052, EC 3.1.4.62). Catalysed by sphingomyelin synthase / ceramide phosphoethanolamine synthase / phosphatidylethanolamine phospholipase C: SGMS1 (105480969), SGMS2 (105486291); ceramide phosphoethanolamine synthase / phosphatidylethanolamine phospholipase C: SAMD8 (105465992).
Ethanolamine phosphate => Acetaldehyde. Ethanolamine phosphate + H2O <=> Acetaldehyde + Ammonia + Orthophosphate (R00748, EC 4.2.3.2). Catalysed by ethanolamine-phosphate phospho-lyase: ETNPPL (105486270).
Ethanolamine phosphate => Ethanolamine. Ethanolamine phosphate + H2O <=> Ethanolamine + Orthophosphate (R06870, EC 3.1.3.75). Catalysed by phosphoethanolamine/phosphocholine phosphatase: PHOSPHO1.
Phosphatidylethanolamine => 1-Acyl-sn-glycero-3-phosphoethanolamine. Phosphatidylethanolamine + H2O <=> 1-Acyl-sn-glycero-3-phosphoethanolamine + Fatty acid (R02053, EC 3.1.1.4). Catalysed by secretory phospholipase A2: PLA2G12B, PLA2G10, PLA2G2C, PLA2G2F, PLA2G2D, PLA2G5, PLA2G2A, PLA2G2E, PLA2G12A, PLA2G3, PLA2G1B; phospholipase B1, membrane-associated: PLB1; cytosolic phospholipase A2: PLA2G4C, PLA2G4A, PLA2G4F, PLA2G4D, PLA2G4E, PLA2G4B; calcium-independent phospholipase A2: PLA2G6; HRAS-like suppressor 3: PLAAT2, PLAAT3.
1-Acyl-sn-glycero-3-phosphoethanolamine => sn-Glycero-3-phosphoethanolamine. 1-Acyl-sn-glycero-3-phosphoethanolamine + H2O <=> Fatty acid + sn-Glycero-3-phosphoethanolamine (R03416, EC 3.1.1.5). Catalysed by lysophospholipase I: LYPLA1; phospholipase B1, membrane-associated: PLB1; lysophospholipid hydrolase: PNPLA7, PNPLA6.
sn-Glycero-3-phosphoethanolamine => Ethanolamine + sn-Glycerol 3-phosphate. sn-Glycero-3-phosphoethanolamine + H2O <=> Ethanolamine + sn-Glycerol 3-phosphate (R01470, EC 3.1.4.2). Catalysed by glycerophosphocholine phosphodiesterase GPCPD1: GPCPD1; glycerophosphocholine phosphodiesterase: GDPD5.
1-Acyl-sn-glycero-3-phosphoethanolamine => Phosphatidylethanolamine. Phosphatidylethanolamine + CoA <=> 1-Acyl-sn-glycero-3-phosphoethanolamine + Acyl-CoA (R04480, EC 2.3.1.23). Catalysed by lysophospholipid acyltransferase: LPCAT4; lysophospholipid acyltransferase 5: LPCAT3; lysophospholipid acyltransferase 1/2: MBOAT1, MBOAT2.
Phosphatidylethanolamine => 2-Acyl-sn-glycero-3-phosphoethanolamine. Phosphatidylethanolamine + H2O <=> 2-Acyl-sn-glycero-3-phosphoethanolamine + Fatty acid (R02054, EC 3.1.1.32). Catalysed by HRAS-like suppressor 3: PLAAT2, PLAAT3.
2-Acyl-sn-glycero-3-phosphoethanolamine => sn-Glycero-3-phosphoethanolamine. 2-Acyl-sn-glycero-3-phosphoethanolamine + H2O <=> Fatty acid + sn-Glycero-3-phosphoethanolamine (R03417, EC 3.1.1.5). Catalysed by lysophospholipase II: LYPLA2; phospholipase B1, membrane-associated: PLB1; lysophospholipid hydrolase: PNPLA7, PNPLA6.
Phosphatidylethanolamine => Phosphatidylserine. Phosphatidylethanolamine + L-Serine <=> Phosphatidylserine + Ethanolamine (R07376, EC 2.7.8.29). Catalysed by phosphatidylserine synthase 2: PTDSS2 (105494131).
CDP-diacylglycerol => Phosphatidylglycerophosphate. CDP-diacylglycerol + sn-Glycerol 3-phosphate <=> CMP + Phosphatidylglycerophosphate (R01801, EC 2.7.8.5). Catalysed by CDP-diacylglycerol---glycerol-3-phosphate 3-phosphatidyltransferase: PGS1 (105469246).
CDP-diacylglycerol + Phosphatidylglycerol => Cardiolipin. Phosphatidylglycerol + CDP-diacylglycerol <=> Cardiolipin + CMP (R02030, EC 2.7.8.41). Catalysed by cardiolipin synthase (CMP-forming): CRLS1 (105481547).
Monolysocardiolipin => Cardiolipin. Acyl-CoA + Monolysocardiolipin <=> CoA + Cardiolipin (R09037, EC 2.3.1.-). Catalysed by monolysocardiolipin acyltransferase: TAFAZZIN (105467953); lysocardiolipin and lysophospholipid acyltransferase: LCLAT1.
CDP-diacylglycerol => 1-Phosphatidyl-D-myo-inositol. CDP-diacylglycerol + myo-Inositol <=> CMP + 1-Phosphatidyl-D-myo-inositol (R01802, EC 2.7.8.11). Catalysed by CDP-diacylglycerol--inositol 3-phosphatidyltransferase: CDIPT (105482900).
1-Acylglycerophosphoinositol => 1-Phosphatidyl-D-myo-inositol. Acyl-CoA + 1-Acylglycerophosphoinositol <=> CoA + 1-Phosphatidyl-D-myo-inositol (R09034, EC 2.3.1.-). Catalysed by lysocardiolipin and lysophospholipid acyltransferase: LCLAT1; lysophospholipid acyltransferase 7: MBOAT7 (105497013); lysophosphatidic acid acyltransferase / lysophosphatidylinositol acyltransferase: AGPAT3, AGPAT4.
1-Acyl-sn-glycero-3-phosphoserine => Phosphatidylserine. Acyl-CoA + 1-Acyl-sn-glycero-3-phosphoserine <=> CoA + Phosphatidylserine (R09035, EC 2.3.1.-). Catalysed by lysophospholipid acyltransferase: LPCAT4; lysophospholipid acyltransferase 5: LPCAT3; lysophospholipid acyltransferase 1/2: MBOAT1, MBOAT2.
1-Acyl-sn-glycero-3-phosphoglycerol => Phosphatidylglycerol. Acyl-CoA + 1-Acyl-sn-glycero-3-phosphoglycerol <=> CoA + Phosphatidylglycerol (R09036, EC 2.3.1.-). Catalysed by lysophosphatidylcholine acyltransferase / lyso-PAF acetyltransferase: LPCAT1, LPCAT2; lysophospholipid acyltransferase: LPCAT4; lysocardiolipin and lysophospholipid acyltransferase: LCLAT1; lysophosphatidylglycerol acyltransferase 1: LPGAT1 (105493565).

## Modules complete in this genome
Phosphatidylcholine (PC) biosynthesis, choline => PC (M00090)
Phosphatidylcholine (PC) biosynthesis, PE => PC (M00091)
Phosphatidylethanolamine (PE) biosynthesis, ethanolamine => PE (M00092)
